Other types of O-glycan biosynthesis - Nocardia wallacei
KEGG pathway nwl00514
Organism: Nocardia wallacei (Prokaryotes > Bacteria > Actinomycetota > Nocardia)
Projected from a reference pathway through KEGG orthologs, so not all of it need apply to this organism.
Class: Metabolism > Glycan biosynthesis and metabolism

Reactions:
* Dolichyl phosphate D-mannose + [Protein]-L-serine <=> Dolichyl phosphate + G13027 (R07620, EC 2.4.1.109). Catalysed by dolichyl-phosphate-mannose-protein mannosyltransferase: NWFMUON74_10000, NWFMUON74_26720.
